EMBL GEMs Chitinilyticum litopenaei DSM 21440: PHAs Metabolism
Organism: Chitinilyticum litopenaei DSM 21440
24 reactions and 2 genes.
The model file names no subsystems; reactions are grouped by the subsystem or pathway that their identifiers have in BiGG, VMH, KEGG or MetaCyc, so a group may be only a fragment of its pathway.

1. 3 Hydroxyacyl ACPCoA Transacylase
   (R)-3-Hydroxydecanoyl-[acyl-carrier protein] + CoA <-> Acyl carrier protein + (R)-Hydroxydecanoyl-CoA  (cytosol)

2. 3 Hydroxyacyl ACPCoA Transacylase
   (R)-3-Hydroxydodecanoyl-[acyl-carrier protein] + CoA <-> Acyl carrier protein + (R)-3-Hydroxydodecanoyl-CoA  (cytosol)

3. 3 Hydroxyacyl ACPCoA Transacylase
   (R)-3-Hydroxytetradecanoyl-[acyl-carrier protein] + CoA <-> Acyl carrier protein + (R)-3-hydroxytetradecanoyl-coa  (cytosol)

4. 3 Hydroxyacyl ACPCoA Transacylase
   (R)-3-Hydroxyhexanoyl-[acyl-carrier protein] + CoA <-> Acyl carrier protein + (R)-Hydroxyhexanoyl-CoA  (cytosol)

5. 3 Hydroxyacyl ACPCoA Transacylase
   (R)-3-Hydroxyoctanoyl-[acyl-carrier protein] + CoA <-> Acyl carrier protein + (R)-Hydroxyoctanoyl-CoA  (cytosol)

6. PHAPC80
   (R)-Hydroxyoctanoyl-CoA + Medium-chain length Polyhydroxyalkanoate growing. -> CoA + C8:0-Medium-chain length Polyhydroxyalkanoate.  (cytosol)
   Genes: WP_081686850.1

7. DPHAPC80
   CoA + C8:0-Medium-chain length Polyhydroxyalkanoate. -> (R)-Hydroxyoctanoyl-CoA + Medium-chain length Polyhydroxyalkanoate growing.  (cytosol)

8. 3R  3 Hydroxyacyl CoANADP oxidoreductase, EC 1.1.1.36
   3-Oxooctanoyl-CoA + H+ + NADPH <-> NADP+ + (R)-Hydroxyoctanoyl-CoA  (cytosol)
   Genes: WP_028454257.1

9. PHAPC100
   (R)-Hydroxydecanoyl-CoA + Medium-chain length Polyhydroxyalkanoate growing. -> CoA + C10:0-Medium-chain length Polyhydroxyalkanoate.  (cytosol)
   Genes: WP_081686850.1

10. DPHAPC100
   CoA + C10:0-Medium-chain length Polyhydroxyalkanoate. -> (R)-Hydroxydecanoyl-CoA + Medium-chain length Polyhydroxyalkanoate growing.  (cytosol)

11. 3R  3 Hydroxyacyl CoANADP oxidoreductase, EC 1.1.1.36
   3-Oxodecanoyl-CoA + H+ + NADPH <-> NADP+ + (R)-Hydroxydecanoyl-CoA  (cytosol)
   Genes: WP_028454257.1

12. PHAPC120
   (R)-3-Hydroxydodecanoyl-CoA + Medium-chain length Polyhydroxyalkanoate growing. -> CoA + C12:0-Medium-chain length Polyhydroxyalkanoate.  (cytosol)
   Genes: WP_081686850.1

13. DPHAPC120
   CoA + C12:0-Medium-chain length Polyhydroxyalkanoate. -> (R)-3-Hydroxydodecanoyl-CoA + Medium-chain length Polyhydroxyalkanoate growing.  (cytosol)

14. R  Hydroxyacyl CoANADP oxidoreductase
   3-Oxododecanoyl-CoA + H+ + NADPH <-> NADP+ + (R)-3-Hydroxydodecanoyl-CoA  (cytosol)
   Genes: WP_028454257.1

15. PHAPC121
   (R)-Hydroxydodecanoyl-5-en-CoA + Medium-chain length Polyhydroxyalkanoate growing. -> CoA + C12:1-Medium-chain length Polyhydroxyalkanoate.  (cytosol)
   Genes: WP_081686850.1

16. DPHAPC121
   CoA + C12:1-Medium-chain length Polyhydroxyalkanoate. -> (R)-Hydroxydodecanoyl-5-en-CoA + Medium-chain length Polyhydroxyalkanoate growing.  (cytosol)

17. PHAPC140
   (R)-3-hydroxytetradecanoyl-coa + Medium-chain length Polyhydroxyalkanoate growing. -> CoA + C14:0-Medium-chain length Polyhydroxyalkanoate.  (cytosol)
   Genes: WP_081686850.1

18. DPHAPC140
   CoA + C14:0-Medium-chain length Polyhydroxyalkanoate. -> (R)-3-hydroxytetradecanoyl-coa + Medium-chain length Polyhydroxyalkanoate growing.  (cytosol)

19. 3R  3 Hydroxyacyl CoANADP oxidoreductase, EC 1.1.1.36
   3-Oxotetradecanoyl-CoA + H+ + NADPH <-> NADP+ + (R)-3-hydroxytetradecanoyl-coa  (cytosol)
   Genes: WP_028454257.1

20. PHAPC141
   (R)-3-hydroxy-cis-myristol-7-eoyl-CoA + Medium-chain length Polyhydroxyalkanoate growing. -> CoA + C14:1-Medium-chain length Polyhydroxyalkanoate.  (cytosol)
   Genes: WP_081686850.1

21. DPHAPC141
   CoA + C14:1-Medium-chain length Polyhydroxyalkanoate. -> (R)-3-hydroxy-cis-myristol-7-eoyl-CoA + Medium-chain length Polyhydroxyalkanoate growing.  (cytosol)

22. PHAPC60
   (R)-Hydroxyhexanoyl-CoA + Medium-chain length Polyhydroxyalkanoate growing. -> CoA + C6:0-Medium-chain length Polyhydroxyalkanoate  (cytosol)
   Genes: WP_081686850.1

23. DPHAPC60
   CoA + C6:0-Medium-chain length Polyhydroxyalkanoate -> (R)-Hydroxyhexanoyl-CoA + Medium-chain length Polyhydroxyalkanoate growing.  (cytosol)

24. 3R  3 Hydroxyacyl CoANADP oxidoreductase, EC 1.1.1.36
   3-Oxohexanoyl-CoA + H+ + NADPH <-> NADP+ + (R)-Hydroxyhexanoyl-CoA  (cytosol)
   Genes: WP_028454257.1